Pathway: Cyanoamino acid metabolism - Zhongshania aliphaticivorans
KEGG pathway zal00460
Organism: Zhongshania aliphaticivorans (Prokaryotes > Bacteria > other Gammaproteobacteria > Zhongshania)
Projected from a reference pathway through KEGG orthologs, so not all of it need apply to this organism.
Only part of this genome's gene assignments is listed here.
Class: Metabolism > Metabolism of other amino acids

[Reactions]
3-Cyano-L-alanine => gamma-Glutamyl-beta-cyanoalanine. 3-Cyano-L-alanine + L-Glutamate <=> gamma-Glutamyl-beta-cyanoalanine + H2O (R03970, EC 2.3.2.2). Catalysed by gamma-glutamyltranspeptidase / glutathione hydrolase: AZF00_01025.
3-Aminopropiononitrile => gamma-Glutamyl-beta-aminopropiononitrile. 3-Aminopropiononitrile + L-Glutamate <=> gamma-Glutamyl-beta-aminopropiononitrile + H2O (R03971, EC 2.3.2.2). Catalysed by gamma-glutamyltranspeptidase / glutathione hydrolase: AZF00_01025.
Glycine <=> L-Serine. 5,10-Methylenetetrahydrofolate + Glycine + H2O <=> Tetrahydrofolate + L-Serine (R00945, EC 2.1.2.1). Catalysed by glycine hydroxymethyltransferase: glyA (AZF00_16880).
